A KEGG organism pathway
Organism: Nitrosomonas ureae (Prokaryotes > Bacteria > Betaproteobacteria > Nitrosomonas)
The steps and any description are KEGG's general ones. This genome's genes are matched to them by orthology.

[Reactions]
  di-trans,poly-cis-Undecaprenyl diphosphate => di-trans,poly-cis-Undecaprenyl phosphate. di-trans,poly-cis-Undecaprenyl diphosphate + H2O <=> di-trans,poly-cis-Undecaprenyl phosphate + Orthophosphate (R05627, EC 3.6.1.27). Catalysed by undecaprenyl-diphosphatase: ATY38_04955.
  UDP-N-acetyl-D-glucosamine + di-trans,poly-cis-Undecaprenyl phosphate => N-Acetyl-alpha-D-glucosaminyl-diphospho-ditrans,octacis-undecaprenol. UDP-N-acetyl-D-glucosamine + di-trans,poly-cis-Undecaprenyl phosphate <=> N-Acetyl-alpha-D-glucosaminyl-diphospho-ditrans,octacis-undecaprenol + UMP (R12859, EC 2.7.8.33). Catalysed by UDP-GlcNAc:undecaprenyl-phosphate/decaprenyl-phosphate GlcNAc-1-phosphate transferase: ATY38_11665, ATY38_04190.

Name of this pathway: Teichoic acid biosynthesis - Nitrosomonas ureae
KEGG pathway nur00552
Class: Metabolism > Glycan biosynthesis and metabolism
